Organism: Aureimonas AU20, genome GCF_001442755.1 (Alphaproteobacteria); 15 of 15 orthologous groups of one pathway present.

- AccA, Acetyl-CoA carboxylase alpha subunit (COG0825; EC 6.4.1.2): M673_RS16185 (WP_061977160.1, 319 aa)
- AccB, Biotin carboxyl carrier protein (COG0511): M673_RS11305 (WP_061976159.1, 160 aa), M673_RS22310 (WP_061978923.1, 77 aa)
- AccC, Biotin carboxylase (COG0439; EC 6.3.4.14): M673_RS11310 (WP_061976160.1, 450 aa)
- AccD, Acetyl-CoA carboxylase beta subunit (COG0777; EC 6.4.1.2): M673_RS00135 (WP_061972674.1, 306 aa)
- FabD, Malonyl CoA-acyl carrier protein transacylase (COG0331; EC 2.3.1.39): M673_RS12735 (WP_061977830.1, 315 aa)
- FabH, 3-oxoacyl-[acyl-carrier-protein] synthase III (COG0332; EC 2.3.1.41;EC 2.3.1.180): M673_RS12450 (WP_061976355.1, 324 aa)
- FabG, 3-oxoacyl-[acyl-carrier-protein] reductase (COG1028; EC 1.1.1.100): M673_RS00280 (WP_244497777.1, 252 aa), M673_RS00385 (WP_061972744.1, 291 aa), M673_RS00825 (WP_148639937.1, 260 aa), M673_RS00910 (WP_061972892.1, 252 aa), M673_RS01085 (WP_061977516.1, 281 aa), M673_RS01660 (WP_061973086.1, 233 aa), M673_RS01930 (WP_061973164.1, 239 aa), M673_RS03435 (WP_061973583.1, 259 aa), M673_RS03485 (WP_061973597.1, 283 aa), M673_RS03920 (WP_061973738.1, 253 aa), M673_RS04040 (WP_061973779.1, 251 aa), M673_RS04640 (WP_061973987.1, 255 aa), M673_RS05440 (WP_061974265.1, 241 aa), M673_RS05600 (WP_061974318.1, 254 aa), M673_RS05760 (WP_082639195.1, 252 aa), M673_RS05790 (WP_061974392.1, 239 aa), M673_RS05800 (WP_061974394.1, 243 aa), M673_RS06235 (WP_061974540.1, 265 aa), M673_RS08675 (WP_061975380.1, 254 aa), M673_RS08905 (WP_061975447.1, 263 aa), M673_RS08955 (WP_061975464.1, 241 aa), M673_RS08985 (WP_061977757.1, 693 aa), M673_RS11920 (WP_061976261.1, 335 aa), M673_RS12730 (WP_061976400.1, 245 aa), M673_RS12790 (WP_061976410.1, 246 aa), M673_RS13625 (WP_061976546.1, 253 aa), M673_RS15605 (WP_061976957.1, 277 aa), M673_RS15875 (WP_061977044.1, 246 aa), M673_RS15970 (WP_061977082.1, 254 aa), M673_RS19035 (WP_061978262.1, 257 aa), M673_RS19295 (WP_061978355.1, 241 aa), M673_RS19620 (WP_061978412.1, 261 aa), M673_RS20205 (WP_061978522.1, 264 aa), M673_RS21180 (WP_061978732.1, 259 aa), M673_RS21400 (WP_061978764.1, 256 aa), M673_RS21505 (WP_061978782.1, 253 aa), M673_RS21510 (WP_061978783.1, 250 aa), M673_RS21655 (WP_061978807.1, 246 aa), M673_RS21770 (WP_061978827.1, 260 aa), M673_RS21980 (WP_061978863.1, 255 aa), M673_RS22400 (WP_061978940.1, 237 aa), M673_RS22635 (WP_061979011.1, 248 aa)
- FabA, 3-hydroxymyristoyl/3-hydroxydecanoyl-[acyl carrier protein] dehydratase (COG0764; EC 4.2.1.59): M673_RS00050 (WP_061972650.1, 177 aa), M673_RS10900 (WP_082639354.1, 157 aa)
- FabI, Enoyl-[acyl-carrier-protein] reductase (COG0623; EC 1.3.1.9): M673_RS00060 (WP_061972654.1, 278 aa), M673_RS09390 (WP_061975614.1, 272 aa)
- FabB, 3-oxoacyl-[acyl-carrier-protein] synthase (COG0304; EC 2.3.1.41): M673_RS00055 (WP_061972652.1, 407 aa), M673_RS12720 (WP_061976399.1, 421 aa), M673_RS13785 (WP_061976574.1, 398 aa), M673_RS13790 (WP_061976575.1, 428 aa)
- PaaJ, Acetyl-CoA acetyltransferase (COG0183; EC 2.3.1.9): M673_RS05435 (WP_061974263.1, 394 aa), M673_RS09320 (WP_061975591.1, 427 aa), M673_RS14025 (WP_061976617.1, 402 aa), M673_RS19950 (WP_061978473.1, 400 aa), M673_RS21975 (WP_061978862.1, 396 aa)
- FadB, 3-hydroxyacyl-CoA dehydrogenase (COG1250; EC 1.1.1.35): M673_RS09325 (WP_061975593.1, 697 aa), M673_RS14035 (WP_061976619.1, 732 aa), M673_RS16400 (WP_061977235.1, 292 aa)
- CaiD, Enoyl-CoA hydratase/carnithine racemase (COG1024; EC 4.2.1.17;EC 4.2.1.149): M673_RS09325 (WP_061975593.1, 697 aa), M673_RS09340 (WP_061975599.1, 249 aa), M673_RS09760 (WP_061975746.1, 265 aa), M673_RS14035 (WP_061976619.1, 732 aa), M673_RS19820 (WP_061978450.1, 255 aa), M673_RS21960 (WP_061978859.1, 358 aa), M673_RS21965 (WP_061978860.1, 257 aa)
- CaiA, Acyl-CoA dehydrogenase (COG1960; EC 1.3.99.-): M673_RS01830 (WP_061973130.1, 551 aa), M673_RS09315 (WP_061975589.1, 757 aa), M673_RS09335 (WP_061975597.1, 599 aa), M673_RS09740 (WP_061975737.1, 387 aa), M673_RS14020 (WP_061976616.1, 598 aa), M673_RS16570 (WP_187301280.1, 357 aa), M673_RS18100 (WP_061978106.1, 417 aa), M673_RS18105 (WP_061978107.1, 403 aa), M673_RS18545 (WP_061978183.1, 406 aa), M673_RS18600 (WP_061978191.1, 415 aa), M673_RS21970 (WP_061978861.1, 375 aa)
- AcpP, Acyl carrier protein (COG0236): M673_RS13780 (WP_019996367.1, 93 aa), M673_RS17840 (WP_061978062.1, 86 aa), M673_RS20495 (WP_061978571.1, 423 aa)

Pathway or system: Fatty acids biosynthesis.
